Lipoprotein biosynthesis (diacylglyceryl transfer) in Affinirhizobium straminoryzae

Class: Protein modification. Proteins placed by automatic annotation (unreviewed entries).

Member: phosphatidylglycerol--prolipoprotein diacylglyceryl transferase (EC 2.5.1.145). Genes: lgt (FNA46_13900, A0A549T891)
  L-cysteinyl-[prolipoprotein] + a 1,2-diacyl-sn-glycero-3-phospho-(1'-sn-glycerol) = an S-1,2-diacyl-sn-glyceryl-L-cysteinyl-[prolipoprotein] + sn-glycerol 1-phosphate + H(+) [RHEA:56712]
